# External stimuli response > virus > tobamovirus multiplication > small GTPase (ARL8)

Organism: Acer truncatum
Source: MapMan bin assignment (PLAZA 5.0)

Genes assigned to this bin (3):
- Atru.chr3.1014
- Atru.chr1.2002
- Atru.chr5.2334

Identifier: 26.11.2.4
Parent bin: External stimuli response > virus > tobamovirus multiplication
